Organism: Mycobacterium terramassiliense. Proteins placed by automatic annotation (unreviewed entries).

Sub-pathway: (S)-malate from isocitrate
Step 2 of 2: malate synthase (EC 2.3.3.9). Genes: glcB (MTAB308_381, A0A2U3N5V4)
  glyoxylate + acetyl-CoA + H2O = (S)-malate + CoA + H(+) [RHEA:18181]

Pathway: glyoxylate cycle (carbohydrate metabolism) in Mycobacterium terramassiliense.
